Biosynthesis of specialized proresolving mediators (SPMs)

Organism: Plasmodium falciparum
Source: Reactome R-PFA-9018678; GO: negative regulation of inflammatory response (GO:0050728)

Inferred computationally, by protein orthology, from the curated human pathway; names of forms and residue numbers follow that pathway's proteins.

PMID: 19050288, 12391014, 20708099, 27496755, 28694914, 25359497, 20813960, 26339618, 18240538, 26546247, 23931059, 28802833, 12806051, 19455748, 11429545, 23668691, 28408222

Parent pathway: Metabolism of lipids
Sub-pathways:
- Biosynthesis of EPA-derived SPMs
- Biosynthesis of DHA-derived SPMs

Members (sub-pathways included) (1): TPx(Gl)